# Sulfur relay system - Cryptotermes secundus (drywood termite)
KEGG pathway csec04122
Organism: Cryptotermes secundus (drywood termite) (Eukaryotes > Animals > Insects > other Insecta)
Projected from a reference pathway through KEGG orthologs, so not all of it need apply to this organism.
Class: Genetic Information Processing > Folding, sorting and degradation

Ubiquitin and ubiquitin-like proteins (Ubls) are signalling messengers that control many cellular functions, such as cell proliferation, apoptosis, and DNA repair. It is suggested that Ub-protein modification evolved from prokaryotic sulfurtransfer systems. Molybdenum cofactor (Moco) and thiamin are sulfur-containing cofactors whose biosynthesis includes a key sulfur transfer step that uses unique sulfur carrier proteins, MoaD and ThiS. Ubiquitin, MoaD, and ThiS are all structurally related proteins whose C-termini are activated through adenylation by homologous E1-like enzymes. s2T biosynthesis may share similar chemistry with Moco and thiamin synthesis. In Saccharomyces cerevisiae, Urm1 and Uba4 function as part of a ubl protein conjugation system, though they have sequence homology to bacterial sulfur-transfer enzymes and the ability to function in sulfur transfer.

## Interactions and regulation (reference wiring, genes placed by orthology)
111865387 [iscS] activates Uba4.
Urm1 activates Uba4.
Mocs2B binds Uba4.

## Genes
111865387: cysteine desulfurase, mitochondrial [K04487; EC 2.8.1.7]
Urm1 (111866327): ubiquitin-related modifier 1 [K12161]
Uba4 (111864546): adenylyltransferase and sulfurtransferase MOCS3 isoform X1 [K11996; EC 2.7.7.80, 2.8.1.11]
111875472: cytoplasmic tRNA 2-thiolation protein 2-A isoform X1 [K14169]
Mocs2B (111863843): molybdopterin synthase catalytic subunit isoform X1 [K03635; EC 2.8.1.12]
